Organism: Blastocystis hominis. Proteins placed by automatic annotation (unreviewed entries).

Other members. Genes: GSBLH_T00004543001 (D8M9Y4)

Pathway: GDP-L-fucose biosynthesis via de novo pathway (nucleotide-sugar biosynthesis) in Blastocystis hominis.
